CoA synthesis in Bacteroides faecis ERR1203949
Subsystem of AGORA2 Bacteroides faecis ERR1203949, a genome-scale metabolic model of Bacteroides faecis ERR1203949, version 2.01. It holds 10 reactions and 8 genes.

- apoprotein + CoA => acyl carrier protein + H+ + adenosine 3,5-bismonophosphate(4-) in the cytosol. acyl-carrier protein synthase (EC 2.7.8.7), no gene assigned. MetaNetX MNXR81542.
- 3-methyl-2-oxobutanoate + H2O + 5,10-Methylenetetrahydrofolate => 2-Dehydropantoate + 5,6,7,8-Tetrahydrofolate in the cytosol. 3-methyl-2-oxobutanoate hydroxymethyltransferase (EC 2.1.2.11), encoded by ERR1203949.contigs.RAST.CDS.1192. MetaNetX MNXR3626.
- 2-Dehydropantoate + H+ + NADPH <=> NADP+ + (R)-Pantoate in the cytosol. 2 dehydropantoate 2 reductase (EC 1.1.1.169), encoded by ERR1203949.contigs.RAST.CDS.1267 or ERR1203949.contigs.RAST.CDS.3446. MetaNetX MNXR1788.
- beta-alanine + ATP + (R)-Pantoate => AMP + H+ + (R)-Pantothenate + Diphosphate in the cytosol. pantothenate synthase (EC 6.3.2.1), encoded by ERR1203949.contigs.RAST.CDS.3944. MetaNetX MNXR4088.
- ATP + (R)-Pantothenate => D-4-Phosphopantothenate + ADP + H+ in the cytosol. Pantothenate Kinase (EC 2.7.1.33), encoded by ERR1203949.contigs.RAST.CDS.3044. Rhea 16376; KEGG R03018; MetaNetX MNXR103050.
- D-4-Phosphopantothenate + ATP + L-cysteine => N-((R)-4-Phosphopantothenoyl)-L-cysteine + AMP + H+ + Diphosphate in the cytosol. Phosphopantothenate-Cysteine Ligase (EC 6.3.2.-, 6.3.2.5), encoded by ERR1203949.contigs.RAST.CDS.3837. Rhea 25159; KEGG R04230; MetaNetX MNXR103120.
- N-((R)-4-Phosphopantothenoyl)-L-cysteine + H+ => CO2 + Pantetheine 4-phosphate in the cytosol. Phosphopantothenoylcysteine Decarboxylase (EC 4.1.1.36), encoded by ERR1203949.contigs.RAST.CDS.3837 and ERR1203949.contigs.RAST.CDS.3837. Rhea 16796; KEGG R03269; MetaNetX MNXR103098.
- ATP + H+ + Pantetheine 4-phosphate => Dephospho-CoA + Diphosphate in the cytosol. Phosphopantetheine Adenylyltransferase (Ec 2.7.7.3), encoded by ERR1203949.contigs.RAST.CDS.5160. MetaNetX MNXR4514.
- ATP + Dephospho-CoA => ADP + CoA + H+ in the cytosol. Dephospho Coenzyme A Kinase (EC 2.7.1.24), encoded by ERR1203949.contigs.RAST.CDS.839. Rhea 18248; KEGG R00130; MetaNetX MNXR97762.
- D-4-Phosphopantothenate + CTP + L-cysteine => N-((R)-4-Phosphopantothenoyl)-L-cysteine + CMP + H+ + Diphosphate in the cytosol. (R)-4-Phosphopantothenate:L-Cysteine Ligase Ec:6.3.2.5, encoded by ERR1203949.contigs.RAST.CDS.3837. MetaNetX MNXR4400.